Pyridoxine 5'-phosphate biosynthesis in Haemonchus contortus

Class: Cofactor biosynthesis. Proteins placed by automatic annotation (unreviewed entries).

Sub-pathway: pyridoxine 5'-phosphate from D-erythrose 4-phosphate
Step 3 of 5: phosphoserine transaminase (EC 2.6.1.52). Genes: A0A7I4XW47
  O-phospho-L-serine + 2-oxoglutarate = 3-phosphooxypyruvate + L-glutamate [RHEA:14329]
  4-(phosphooxy)-L-threonine + 2-oxoglutarate = (R)-3-hydroxy-2-oxo-4-phosphooxybutanoate + L-glutamate [RHEA:16573]
